Pathway: Amino sugar and nucleotide sugar metabolism - Cygnus atratus (black swan)
KEGG pathway cata00520
Organism: Cygnus atratus (black swan) (Eukaryotes > Animals > Birds > Anseriformes)
Projected from a reference pathway through KEGG orthologs, so not all of it need apply to this organism.
Class: Metabolism > Carbohydrate metabolism

UDP-GlcNAc biosynthesis, eukaryotes, Fru-6P => UDP-GlcNAc (module M00892, complete in this genome):
(1) D-Fructose 6-phosphate => D-Glucosamine 6-phosphate. L-Glutamine + D-Fructose 6-phosphate <=> L-Glutamate + D-Glucosamine 6-phosphate (R00768, EC 2.6.1.16). Catalysed by glutamine---fructose-6-phosphate transaminase (isomerizing): GFPT1 (118259360), GFPT2 (118254877).
(2) D-Glucosamine 6-phosphate => N-Acetyl-D-glucosamine 6-phosphate. Acetyl-CoA + D-Glucosamine 6-phosphate <=> CoA + N-Acetyl-D-glucosamine 6-phosphate (R02058, EC 2.3.1.4). Catalysed by glucosamine-phosphate N-acetyltransferase: GNPNAT1 (118250360).
(3) N-Acetyl-D-glucosamine 6-phosphate <=> N-Acetyl-alpha-D-glucosamine 1-phosphate (R08193, EC 5.4.2.3). Catalysed by phosphoacetylglucosamine mutase: PGM3 (118254363).
(4) N-Acetyl-alpha-D-glucosamine 1-phosphate => UDP-N-acetyl-alpha-D-glucosamine. UTP + N-Acetyl-alpha-D-glucosamine 1-phosphate <=> Diphosphate + UDP-N-acetyl-alpha-D-glucosamine (R00416, EC 2.7.7.23). Catalysed by UDP-N-acetylglucosamine/UDP-N-acetylgalactosamine diphosphorylase: UAP1L1 (118260719), UAP1 (118243455).

UDP-Glc biosynthesis, Glc => UDP-Glc (module M00549, complete in this genome):
(1) alpha-D-Glucose => alpha-D-Glucose 6-phosphate. ATP + alpha-D-Glucose <=> ADP + alpha-D-Glucose 6-phosphate (R01786, EC 2.7.1.1, 2.7.1.2). Catalysed by hexokinase: 118259365, HK3 (118254417), 118243824, 118246683; glucokinase: GCK (118260953).
(2) alpha-D-Glucose 6-phosphate <=> D-Glucose 1-phosphate. D-Glucose 1-phosphate <=> alpha-D-Glucose 6-phosphate (R00959, EC 5.4.2.2). Catalysed by phosphoglucomutase: PGM1 (118256968); phosphoglucomutase / phosphopentomutase: PGM2 (118252174).
(3) D-Glucose 1-phosphate <=> UDP-glucose. UTP + D-Glucose 1-phosphate <=> Diphosphate + UDP-glucose (R00289, EC 2.7.7.9). Catalysed by UTP--glucose-1-phosphate uridylyltransferase: UGP2 (118251176).

GDP-Man biosynthesis, Man => GDP-Man (module M01015, complete in this genome):
(1) D-Mannose => D-Mannose 6-phosphate. ATP + D-Mannose <=> ADP + D-Mannose 6-phosphate (R01326, EC 2.7.1.1). Catalysed by hexokinase: 118259365, HK3, 118243824, 118246683.
(2) D-Mannose 6-phosphate <=> D-Mannose 1-phosphate (R01818, EC 5.4.2.8). Catalysed by phosphomannomutase: PMM2 (118249086), PMM1 (118246830).
(3) D-Mannose 1-phosphate <=> GDP-mannose. GTP + D-Mannose 1-phosphate <=> Diphosphate + GDP-mannose (R00885, EC 2.7.7.13). Catalysed by mannose-1-phosphate guanylyltransferase: GMPPB (118253680), GMPPA (118260875).

UDP-Gal biosynthesis, Gal => UDP-Gal (module M00554, complete in this genome):
(1) alpha-D-Galactose => alpha-D-Galactose 1-phosphate. ATP + alpha-D-Galactose <=> ADP + alpha-D-Galactose 1-phosphate (R01092, EC 2.7.1.6). Catalysed by galactokinase: GALK1 (118253994).
(2) alpha-D-Galactose 1-phosphate <=> UDP-alpha-D-galactose. UDP-glucose + alpha-D-Galactose 1-phosphate <=> D-Glucose 1-phosphate + UDP-alpha-D-galactose (R00955, EC 2.7.7.12). Catalysed by UDPglucose--hexose-1-phosphate uridylyltransferase: GALT (118257673).

GDP-L-Fuc biosynthesis, L-Fuc => GDP-L-Fuc (module M01001, complete in this genome):
(1) L-Fucose => L-Fucose 1-phosphate. ATP + L-Fucose <=> ADP + L-Fucose 1-phosphate (R03161, EC 2.7.1.52). Catalysed by fucokinase: FCSK (118246486).
(2) L-Fucose 1-phosphate <=> GDP-L-fucose. GTP + L-Fucose 1-phosphate <=> Diphosphate + GDP-L-fucose (R01951, EC 2.7.7.30). Catalysed by fucose-1-phosphate guanylyltransferase: FPGT (118256985).

UDP-Xyl/L-Ara biosynthesis, UDP-Glc => UDP-Xyl => UDP-L-Ala (module M00997, partly present):
(1) UDP-glucose => UDP-glucuronate. UDP-glucose + H2O + 2 NAD+ <=> UDP-glucuronate + 2 NADH + 2 H+ (R00286, EC 1.1.1.22). Catalysed by UDPglucose 6-dehydrogenase: UGDH (118250316).
(2) UDP-glucuronate => UDP-D-xylose. UDP-glucuronate <=> UDP-D-xylose + CO2 (R01384, EC 4.1.1.35). Catalysed by UDP-glucuronate decarboxylase: UXS1 (118253586).
(3) UDP-D-xylose <=> UDP-L-arabinose. Reaction R01473. No gene is listed for this step.

Further reactions:
* N-Acetyl-alpha-D-galactosamine 1-phosphate <=> UDP-N-acetyl-D-galactosamine. UTP + N-Acetyl-alpha-D-galactosamine 1-phosphate <=> Diphosphate + UDP-N-acetyl-D-galactosamine (R10183, EC 2.7.7.83). Catalysed by UDP-N-acetylglucosamine/UDP-N-acetylgalactosamine diphosphorylase: UAP1L1, UAP1.
* N-Acetyl-D-glucosamine => N-Acetyl-D-glucosamine 6-phosphate. ATP + N-Acetyl-D-glucosamine <=> ADP + N-Acetyl-D-glucosamine 6-phosphate (R01201, EC 2.7.1.59). Catalysed by N-acetylglucosamine kinase: NAGK (118261098).
* D-Fructose 6-phosphate <=> D-Mannose 6-phosphate. D-Mannose 6-phosphate <=> D-Fructose 6-phosphate (R00772, EC 5.3.1.8). Catalysed by mannose-6-phosphate isomerase: MPI (118258117).
* UDP-glucose <=> UDP-alpha-D-galactose (R00291, EC 5.1.3.2). Catalysed by UDP-glucose 4-epimerase: GALE (118255785).
* D-Glucosamine 6-phosphate => D-Fructose 6-phosphate. D-Glucosamine 6-phosphate + H2O <=> D-Fructose 6-phosphate + Ammonia (R00765, EC 3.5.99.6). Catalysed by glucosamine-6-phosphate deaminase: GNPDA1 (118254884), GNPDA2 (118249534).
* Chitin => N-Acetyl-D-glucosamine. Chitin + H2O <=> N-Acetyl-D-glucosamine + Chitin (R01206, EC 3.2.1.14). Catalysed by chitinase: 118255321.
* N-Acetyl-D-mannosamine => N-Acetyl-D-mannosamine 6-phosphate. ATP + N-Acetyl-D-mannosamine <=> ADP + N-Acetyl-D-mannosamine 6-phosphate (R02705, EC 2.7.1.60). Catalysed by bifunctional UDP-N-acetylglucosamine 2-epimerase / N-acetylmannosamine kinase: GNE (118256855).
* N-Acetyl-D-glucosamine 6-phosphate => D-Glucosamine 6-phosphate. N-Acetyl-D-glucosamine 6-phosphate + H2O <=> D-Glucosamine 6-phosphate + Acetate (R02059, EC 3.5.1.25). Catalysed by N-acetylglucosamine-6-phosphate deacetylase: AMDHD2 (118249074).
* D-Glucosamine => D-Glucosamine 6-phosphate. ATP + D-Glucosamine <=> ADP + D-Glucosamine 6-phosphate (R01961, EC 2.7.1.1). Catalysed by hexokinase: 118259365, HK3, 118243824, 118246683.
* Chitin => Chitobiose. Chitin + H2O <=> Chitobiose + Chitin (R02334, EC 3.2.1.14). Catalysed by chitinase: 118255321.
* Chitobiose => N-Acetyl-D-glucosamine. Chitobiose + H2O <=> 2 N-Acetyl-D-glucosamine (R00022, EC 3.2.1.52). Catalysed by hexosaminidase: HEXB (118251492), HEXA (118258124).
* alpha-D-Glucose 6-phosphate <=> beta-D-Fructose 6-phosphate (R02740, EC 5.3.1.9). Catalysed by glucose-6-phosphate isomerase: GPI (118246279).
* alpha-D-Glucose 6-phosphate <=> D-Fructose 6-phosphate (R13199, EC 5.3.1.9). Catalysed by glucose-6-phosphate isomerase: GPI.
* GDP-L-fucose <=> GDP-4-dehydro-6-deoxy-D-mannose. GDP-L-fucose + NADP+ <=> GDP-4-dehydro-6-deoxy-D-mannose + NADPH + H+ (R05692, EC 1.1.1.271). Catalysed by GDP-L-fucose synthase: GFUS (118257915).
* D-Fructose => D-Fructose 6-phosphate. ATP + D-Fructose <=> ADP + D-Fructose 6-phosphate (R00760, EC 2.7.1.1). Catalysed by hexokinase: 118259365, HK3, 118243824, 118246683.
* N-Acetyl-D-galactosamine => N-Acetyl-alpha-D-galactosamine 1-phosphate. N-Acetyl-D-galactosamine + ATP <=> N-Acetyl-alpha-D-galactosamine 1-phosphate + ADP (R08967, EC 2.7.1.157). Catalysed by N-acetylgalactosamine kinase: GALK2 (118251568).

Other genes on the map:
* NANS (118256861): sialic acid synthase [K05304; EC 2.5.1.56, 2.5.1.57, 2.5.1.132]
* NANP (118256373): N-acylneuraminate-9-phosphatase [K01097; EC 3.1.3.29]
* NPL (118243476): N-acetylneuraminate lyase isoform X1 [K01639; EC 4.1.3.3]
* CMAS (118245125): N-acylneuraminate cytidylyltransferase [K21749; EC 2.7.7.43, 2.7.7.92]
* 118254347: cytochrome b5 reductase 4 isoform X1 [K00326; EC 1.6.2.2]
* CYB5R5 (118243724): NADH-cytochrome b5 reductase-like isoform X1 [K00326; EC 1.6.2.2]
* 118249820: NADH-cytochrome b5 reductase 2 [K00326; EC 1.6.2.2]
* 118245156: NADH-cytochrome b5 reductase 3 isoform X1 [K00326; EC 1.6.2.2]
* GMDS (118250976): GDP-mannose 4,6 dehydratase isoform X1 [K01711; EC 4.2.1.47]

Compounds on the reference map, across all species:
UDP-glucose; D-Glucose; UDP-N-acetyl-alpha-D-glucosamine; UDP-alpha-D-galactose; D-Fructose 6-phosphate; D-Fructose; GDP-mannose; D-Glucose 1-phosphate; CMP-N-acetylneuraminate; N-Acetyl-D-glucosamine; D-Mannose; UDP-glucuronate; D-Xylose; UDP-D-xylose; D-Glucuronate; UDP-N-acetyl-D-galactosamine; D-Arabinose; L-Arabinose; alpha-D-Glucose; N-Acetylneuraminate; D-Mannose 6-phosphate; GDP-L-fucose; D-Glucosamine; D-Galacturonate; D-Glucosamine 6-phosphate; N-Acetyl-D-glucosamine 6-phosphate; GDP-glucose; alpha-D-Galactose 1-phosphate; Chitin; ADP-glucose; CDP-glucose; UDP-D-galacturonate; D-Mannose 1-phosphate; N-Acetyl-D-mannosamine; alpha-D-Glucose 6-phosphate; Pectin; Chitosan; UDP-L-arabinose; GDP-D-mannuronate; alpha-D-Galactose; Ferricytochrome b5; Ferrocytochrome b5; L-Fucose; UDP-N-acetylmuramate; N-Acetyl-D-galactosamine; UDP-N-acetyl-D-mannosamine; CDP-4-dehydro-6-deoxy-D-glucose; GDP-4-dehydro-6-deoxy-D-mannose; UDP-apiose; Chitobiose; CDP-abequose; UDP-L-rhamnose; GDP-L-galactose; 1,4-beta-D-Xylan; Arabinan; N-Acetylmuramate; GDP-6-deoxy-D-talose; L-Fucose 1-phosphate; GDP-6-deoxy-D-mannose; N-Glycoloyl-neuraminate; CDP-3,6-dideoxy-D-glucose; CDP-3,6-dideoxy-D-mannose; CMP-N-glycoloylneuraminate; UDP-alpha-D-galactofuranose; beta-L-Arabinose 1-phosphate; 1-Phospho-alpha-D-galacturonate; UDP-4-dehydro-6-deoxy-D-glucose; N-Acetyl-D-mannosamine 6-phosphate; CDP-4-dehydro-3,6-dideoxy-D-glucose; N-Acetyl-alpha-D-glucosamine 1-phosphate; UDP-N-acetyl-2-amino-2-deoxy-D-glucuronate; UDP-2-acetamido-4-dehydro-2,6-dideoxyglucose; UDP-2-acetamido-4-amino-2,4,6-trideoxy-alpha-D-glucose; UDP-N-acetyl-3-(1-carboxyvinyl)-D-glucosamine; D-Glucuronate 1-phosphate; D-Glucosaminide; alpha-D-Glucosamine 1-phosphate; UDP-N-acetyl-D-mannosaminouronate; N-Acetylneuraminate 9-phosphate; D-Galactosamine 6-phosphate; UDP-6-sulfoquinovose; UDP-N-acetyl-D-galactosaminuronic acid; GDP-L-gulose; UDP-L-Ara4N; UDP-L-Ara4FN; UDP-L-Ara4O; Undecaprenyl phosphate alpha-L-Ara4FN; Undecaprenyl phosphate alpha-L-Ara4N; alpha-D-Arabinopyranose 1-phosphate; N-Acetylmuramic acid 6-phosphate; GDP-D-arabinopyranose; CDP-4-dehydro-3,6-dideoxy-D-glucose epimer; CDP-ascarylose; UDP-4-keto-rhamnose; N-Acetyl-alpha-D-galactosamine 1-phosphate; UDP-L-arabinofuranose; UDP-2,3-diacetamido-2,3-dideoxy-alpha-D-glucuronate; UDP-2,3-diacetamido-2,3-dideoxy-alpha-D-mannuronate; 1,6-Anhydro-N-acetyl-beta-muramate; UDP-2-acetamido-2,6-dideoxy-beta-L-arabino-hexos-4-ulose; UDP-4-amino-4,6-dideoxy-N-acetyl-beta-L-altrosamine; UDP-2,4-bis(acetamido)-2,4,6-trideoxy-beta-L-altropyranose; 2,4-Bis(acetamido)-2,4,6-trideoxy-beta-L-altropyranose; Pseudaminic acid; CMP-pseudaminic acid; UDP-N,N'-diacetylbacillosamine; UDP-2-acetamido-3-amino-2,3-dideoxy-alpha-D-glucuronate; UDP-2-acetamido-2-deoxy-alpha-D-ribo-hex-3-uluronate; N,N'-Diacetyllegionaminate; CMP-N,N'-diacetyllegionaminate; 2,4-Diacetamido-2,4,6-trideoxy-D-mannopyranose; GDP-4-amino-4,6-dideoxy-alpha-D-mannose; GDP-4-acetamido-4,6-dideoxy-alpha-D-mannose; 3-Deoxy-D-glycero-D-galacto-non-2-ulopyranosonate; N-Acetylmuramic acid alpha-1-phosphate; 3-Deoxy-D-glycero-D-galacto-non-2-ulopyranosonate 9-phosphate; CMP-3-deoxy-D-glycero-D-galacto-non-2-ulopyranosonate; alpha-D-Galactosamine 1-phosphate

Modules complete in this genome:
* UDP-Glc biosynthesis, Glc => UDP-Glc (M00549)
* UDP-Gal biosynthesis, Gal => UDP-Gal (M00554)
* UDP-GlcNAc biosynthesis, eukaryotes, Fru-6P => UDP-GlcNAc (M00892)
* UDP-GlcNAc biosynthesis, GlcNAc => UDP-GlcNAc (M01003)
* GDP-Man biosynthesis, Man => GDP-Man (M01015)
* GDP-L-Fuc biosynthesis, L-Fuc => GDP-L-Fuc (M01001)
* GDP-Man biosynthesis, Fru-6P => GDP-Man (M01000)

Related pathways:
* Glycolysis / Gluconeogenesis; Pentose and glucuronate interconversions; Fructose and mannose metabolism; Galactose metabolism; Ascorbate and aldarate metabolism; Starch and sucrose metabolism; N-Glycan biosynthesis; Neomycin, kanamycin and gentamicin biosynthesis
